FAD biosynthesis in Nocardioides szechwanensis

Class: Cofactor biosynthesis. Proteins placed by automatic annotation (unreviewed entries).

Sub-pathway: FAD from FMN
Step 1 of 1: FAD synthase (EC 2.7.7.2); riboflavin kinase (EC 2.7.1.26). Genes: SAMN05192576_0634 (A0A1G9V2E9)
  FMN + ATP + H(+) = FAD + diphosphate [RHEA:17237]
  riboflavin + ATP = FMN + ADP + H(+) [RHEA:14357]
